Vesicle trafficking > post-Golgi trafficking > target membrane fusion > membrane fusion complexes > Qb-type SNARE components > membrin-group component
Trifolium pratense, MapMan bin assignment (PLAZA 5.0)

Identifier: 22.3.5.1.2.2
Parent bin: Vesicle trafficking > post-Golgi trafficking > target membrane fusion > membrane fusion complexes > Qb-type SNARE components

Genes assigned to this bin (3):
- TPR.G14738
- TPR.G36075
- TPR.G8769
